Pathway: D-Amino acid metabolism - Candidatus Methanospirare jalkutatii
KEGG pathway mjk00470
Organism: Candidatus Methanospirare jalkutatii (Prokaryotes > Archaea > Methanobacteriota > Methanospirare)
Genes are placed on KEGG's reference pathway by orthology. The organism may not use every step.
Only part of this genome's gene assignments is listed here.
Class: Metabolism > Metabolism of other amino acids

## Reactions
D-Glutamine => D-Glutamate. D-Glutamine + H2O <=> D-Glutamate + Ammonia (R01579, EC 3.5.1.2). Catalysed by phosphoribosylformylglycinamidine synthase subunit PurQ / glutaminase: purQ (N2V74_00590), purQ (N2V74_05270).
